MapMan bin: Protein homeostasis > autophagy > phagophore expansion > ATG12-ATG5-ATG16 conjugation system > ATG12-conjugation E2 protein (ATG10)
Species: Spirodela polyrhiza
Database: MapMan bin assignment (PLAZA 5.0)
Identifier: 19.3.3.3.4
Parent bin: Protein homeostasis > autophagy > phagophore expansion > ATG12-ATG5-ATG16 conjugation system

Genes assigned to this bin (1):
- Spipo20G0035300
